Glycine and Serine Metabolism in Desulfococcus oleovorans Hxd3
Subsystem of EMBL GEMs Desulfococcus oleovorans Hxd3, a genome-scale metabolic model of Desulfococcus oleovorans Hxd3. It holds 8 reactions and 5 genes.
The model file names no subsystems; reactions are grouped by the subsystem or pathway that their identifiers have in BiGG, VMH, KEGG or MetaCyc, so a group may be only a fragment of its pathway.

- L-Alanine + Glyoxylate <-> Glycine + Pyruvate in the cytosol. Alanine glyoxylate aminotransferase  irreversible (EC 2.6.1.44), no gene assigned.
- L-Serine + 5,6,7,8-Tetrahydrofolate <-> Glycine + H2O + 5,10-Methylenetetrahydrofolate in the cytosol. Glycine hydroxymethyltransferase, reversible (EC 2.1.2.1), encoded by WP_041281080.1.
- Acetyl-CoA + Glycine <-> L-2-Amino-3-oxobutanoate + Coenzyme A in the cytosol. Glycine C-acetyltransferase (EC 2.3.1.37), no gene assigned.
- Nicotinamide adenine dinucleotide phosphate + D-Serine <-> 2-Aminomalonate semialdehyde + H+ + Nicotinamide adenine dinucleotide phosphate - reduced in the cytosol. D-serine dehydrogenase, encoded by WP_052294275.1.
- Nicotinamide adenine dinucleotide phosphate + L-Serine <-> 2-Aminomalonate semialdehyde + H+ + Nicotinamide adenine dinucleotide phosphate - reduced in the cytosol. L-serine dehydrogenase (EC 1.1.1.276), encoded by WP_052294275.1.
- ATP + (R)-Glycerate -> D-Glycerate 2-phosphate + ADP + H+ in the cytosol. Glycerate kinase (EC 2.7.1.31), encoded by WP_012174993.1.
- 3-Phospho-D-glycerate + Nicotinamide adenine dinucleotide -> 3-Phosphohydroxypyruvate + H+ + Nicotinamide adenine dinucleotide - reduced in the cytosol. Phosphoglycerate dehydrogenase (EC 1.1.1.95), encoded by WP_012176266.1.
- 3-Phosphohydroxypyruvate + L-Glutamate -> 2-Oxoglutarate + O-Phospho-L-serine in the cytosol. Phosphoserine transaminase (EC 2.6.1.52), encoded by WP_012176634.1.

Genes: WP_052294275.1, WP_041281080.1, WP_012174993.1, WP_012176266.1, WP_012176634.1